(R)-pantothenate biosynthesis in Actinomadura geliboluensis

Class: Cofactor biosynthesis. Proteins placed by automatic annotation (unreviewed entries).

Sub-pathway: (R)-pantoate from 3-methyl-2-oxobutanoate
Step 1 of 2: 3-methyl-2-oxobutanoate hydroxymethyltransferase (EC 2.1.2.11). Genes: panB (ETD96_24260, A0A5S4GPY1), panB (ETD96_05560, A0A5S4H8Y4)
  (6R)-5,10-methylene-5,6,7,8-tetrahydrofolate + 3-methyl-2-oxobutanoate + H2O = 2-dehydropantoate + (6S)-5,6,7,8-tetrahydrofolate [RHEA:11824]
Step 2 of 2: 2-dehydropantoate 2-reductase (EC 1.1.1.169). Genes: ETD96_38660 (A0A5S4G4C9), ETD96_02410 (A0A5S4HBE8)
  (R)-pantoate + NADP(+) = 2-dehydropantoate + NADPH + H(+) [RHEA:16233]

Sub-pathway: beta-alanine from L-aspartate
Step 1 of 1: aspartate 1-decarboxylase (EC 4.1.1.11). Genes: panD (ETD96_39795, A0A5S4G2J4), panD (ETD96_15100, A0A5S4HJ76)
  L-aspartate + H(+) = beta-alanine + CO2 [RHEA:19497]

Sub-pathway: (R)-pantothenate from (R)-pantoate and beta-alanine
Step 1 of 1: pantoate--beta-alanine ligase (AMP-forming) (EC 6.3.2.1). Genes: panC (ETD96_39790, A0A5S4G2Z2)
  (R)-pantoate + beta-alanine + ATP = (R)-pantothenate + AMP + diphosphate + H(+) [RHEA:10912]
